Organism: Flavobacterium saccharophilum. Proteins placed by automatic annotation (unreviewed entries).

Sub-pathway: heme O from protoheme
Step 1 of 1: heme o synthase (EC 2.5.1.141). Genes: ctaB (SAMN05444366_4234, A0A1M7LRY3)
  heme b + (2E,6E)-farnesyl diphosphate + H2O = Fe(II)-heme o + diphosphate [RHEA:28070]

Pathway: heme O biosynthesis (porphyrin-containing compound metabolism) in Flavobacterium saccharophilum.
